A KEGG organism pathway
Organism: Dialister sp. UW_FK_DIAL1_1 (Prokaryotes > Bacteria > other Bacillota > Dialister)
The steps and any description are KEGG's general ones. This genome's genes are matched to them by orthology.
Only part of this genome's gene assignments is listed here.

Reaction sequence 1 (genes listed for only part of it):
Step 1: GTP => Formamidopyrimidine nucleoside triphosphate. GTP + H2O <=> Formamidopyrimidine nucleoside triphosphate (R00428, EC 3.5.4.16). Catalysed by GTP cyclohydrolase IA: folE (ACFWUL_10325).
Step 2: Formamidopyrimidine nucleoside triphosphate => 2,5-Diaminopyrimidine nucleoside triphosphate. Formamidopyrimidine nucleoside triphosphate + H2O <=> 2,5-Diaminopyrimidine nucleoside triphosphate + Formate (R05046, EC 3.5.4.16). Catalysed by GTP cyclohydrolase IA: folE.
Step 3: 2,5-Diaminopyrimidine nucleoside triphosphate <=> 2,5-Diamino-6-(5'-triphosphoryl-3',4'-trihydroxy-2'-oxopentyl)-amino-4-oxopyrimidine (R05048, EC 3.5.4.16). Catalysed by GTP cyclohydrolase IA: folE.
Step 4: 2,5-Diamino-6-(5'-triphosphoryl-3',4'-trihydroxy-2'-oxopentyl)-amino-4-oxopyrimidine => 7,8-Dihydroneopterin 3'-triphosphate. 7,8-Dihydroneopterin 3'-triphosphate + H2O <=> 2,5-Diamino-6-(5'-triphosphoryl-3',4'-trihydroxy-2'-oxopentyl)-amino-4-oxopyrimidine (R04639, EC 3.5.4.16). Catalysed by GTP cyclohydrolase IA: folE.
Step 5: 7,8-Dihydroneopterin 3'-triphosphate => 6-Carboxy-5,6,7,8-tetrahydropterin. Reaction R09959.
Step 6: 6-Carboxy-5,6,7,8-tetrahydropterin => 7-Carboxy-7-carbaguanine. Reaction R10002.
Step 7: 7-Carboxy-7-carbaguanine => 7-Cyano-7-carbaguanine. 2 ATP + Ammonia + 7-Carboxy-7-carbaguanine <=> 2 AMP + 2 Diphosphate + 7-Cyano-7-carbaguanine (R09978, EC 6.3.4.20). Catalysed by 7-cyano-7-deazaguanine synthase: queC (ACFWUL_10340).
Step 8: 7-Cyano-7-carbaguanine => 7-Aminomethyl-7-carbaguanine. 7-Aminomethyl-7-carbaguanine + 2 NADP+ <=> 7-Cyano-7-carbaguanine + 2 NADPH + 2 H+ (R07605, EC 1.7.1.13). Catalysed by 7-cyano-7-deazaguanine reductase: queF (ACFWUL_07415).

Further reactions:
- 7,8-Dihydroneopterin 3'-triphosphate => 7,8-Dihydroneopterin. 7,8-Dihydroneopterin 3'-triphosphate + 3 H2O <=> 7,8-Dihydroneopterin + 3 Orthophosphate (R04620, EC 3.1.3.1). Catalysed by alkaline phosphatase: ACFWUL_10455.
- GTP => 2,5-Diamino-6-(5-phospho-D-ribosylamino)pyrimidin-4(3H)-one. GTP + 4 H2O <=> Formate + 2,5-Diamino-6-(5-phospho-D-ribosylamino)pyrimidin-4(3H)-one + 2 Orthophosphate (R00425, EC 3.5.4.25). Catalysed by 3,4-dihydroxy 2-butanone 4-phosphate synthase / GTP cyclohydrolase II: ACFWUL_07330.

The pathway described above: Folate biosynthesis - Dialister sp. UW_FK_DIAL1_1
KEGG pathway diu00790
Class: Metabolism > Metabolism of cofactors and vitamins

Modules complete in this genome:
- PreQ1 biosynthesis, GTP => 7-Aminomethyl-7-deazaguanine (M00988)
